7-cyano-7-deazaguanine biosynthesis in Rhizobium favelukesii

Class: Purine metabolism. Proteins placed by automatic annotation (unreviewed entries).

Member: 6-carboxytetrahydropterin synthase (EC 4.1.2.50). Genes: LPU83_pLPU83b_0214 (W6RMQ5), exsC (LPU83_3547, W6RY29)
  7,8-dihydroneopterin 3'-triphosphate + H2O = 6-carboxy-5,6,7,8-tetrahydropterin + triphosphate + acetaldehyde + 2 H(+) [RHEA:27966]
Member: 7-carboxy-7-deazaguanine synthase (EC 4.3.99.3). Genes: exsD (LPU83_3546, W6RFT0)
  6-carboxy-5,6,7,8-tetrahydropterin + H(+) = 7-carboxy-7-carbaguanine + NH4(+) [RHEA:27974]
Member: 7-cyano-7-deazaguanine synthase (EC 6.3.4.20). Genes: exsB (LPU83_3548, W6RD30)
  7-carboxy-7-carbaguanine + NH4(+) + 2 ATP = 7-cyano-7-carbaguanine + 2 AMP + 2 diphosphate + 2 H(+) [RHEA:27982]
